UDP-alpha-D-glucuronate biosynthesis in Actinomadura craniellae

Class: Nucleotide-sugar biosynthesis. Proteins placed by automatic annotation (unreviewed entries).

Sub-pathway: UDP-alpha-D-glucuronate from UDP-alpha-D-glucose
Step 1 of 1: UDP-glucose 6-dehydrogenase (EC 1.1.1.22). Genes: DPM19_25795 (A0A365GZQ5), DPM19_12205 (A0A365H679)
  UDP-alpha-D-glucose + 2 NAD(+) + H2O = UDP-alpha-D-glucuronate + 2 NADH + 3 H(+) [RHEA:23596]
